EMBL GEMs Acholeplasma hippikon ATCC 29725: Exchange and demand reactions
Organism: Acholeplasma hippikon ATCC 29725
109 reactions.

Boundary reactions, extracellular space, both ways: (S)-Propane-1,2-diol; D-Glucose; H2O; H+; 2 Hydroxymethyl phenol; 2-Phosphoglycolate; D-Glycerate 2-phosphate; L-Leucine; Chloride; 6-Phospho-D-gluconate; Dextrin; L-Arabinose; L Arabinitol; Acetoacetate; Acetaldehyde; Phosphate; Ammonium; Aminoimidazole-riboside; D-Alanyl-D-alanine; L-Asparagine; L-Threonine; L-Arginine; Maltose; Maltotriose; Starch n=1200 repeat units (300 repeat units amylose, 900 repeat units amylopectin, corresponds to potatoe starch); Amylose (n=300 repeat units, alpha-1,4-glc); N-Acetyl-D-glucosamine(anhydrous)N-Acetylmuramic acid; D Arabinose; Fe3+; Arbutin; L-Lysine; Ornithine; L-Aspartate; Potassium; Cellobiose; Benzoate; Calcium; 1,5-Diaminopentane; Magnesium; Mn2+; Co2+; Zinc; Succinate; Formate; Cold adapted KDO(2)-lipid (A); CO2; Coenzyme A; Cytosine; Cu2+; O2; L-Cystathionine; L-Glutamate; Deoxycytidine; D-Lactate; Deoxyribose; Ethanesulfonate; D-Fructose 6-phosphate; Fe2+; Enterochelin; Fe-enterobactin; Folate; D-Fructose; Fumarate; Glycerophosphoglycerol; Galactomannan(n=4 repeat units mannose, alpha-1,4 man); Galactomannan (n=600 repeat units mannose, alpha-1,4 man); Galactomannan(n=6 repeat units mannose, alpha-1,4 man); Galactitol; D-Glucosamine 6-phosphate; Reduced glutathione; D-Glucuronate; Beta-1,3/1,4-glucan (Barley, n=6, Glc beta1->3,4 Glc); Beta-1,3/1,4-glucan (Barley, n=4, Glc beta1->3,4 Glc); Glycerol 3-phosphate; D-Glyceraldehyde; Glycogen (n=1500 repeat units) (glc alpha 1,4/6 glc); Glycerol; Guanosine; Oxidized glutathione; Hydrogen peroxide; Guanine; Hydrogen sulfide; L-Histidine; Hydroquinone; Hypoxanthine; Indole 3 acetaldehyde; L-Isoleucine; L-Lactate; Laminaribiose; Melibiose; L-Methionine; L methionine R oxide; Undecaprenyl-diphospho-N-acetylmuramoyl-(N-acetylglucosamine)-L-ala-D-glu-meso-2,6-diaminopimeloyl-D-ala-D-ala; Nicotinate; NMN; Undecaprenyl diphosphate galactose-rhamnose-mannose-abequose-acetyl; Phenylacetic acid; (R)-Pantothenate; Putrescine; Pullulan (n=1200 repeat units, alpha-1,4 and alph-1,6 bounds); Sulfate; L-Valine; Salmochelin-S4-Fe-III; Salmochelin-S4; Salicin; Sulfur; Sucrose; Thiamin; Uracil.